Metabolic network rhea_FUSNN of Fusobacterium nucleatum subsp. nucleatum (strain ATCC 25586 / DSM 15643 / BCRC 10681 / CIP 101130 / JCM 8532 / KCTC 2640 / LMG 13131 / VPI 4355): one group of reactions.

- methionine gamma-lyase: 2-oxobutanoate + methanethiol + NH4(+) <=> L-methionine + H2O [generic compartment 1]. Genes: FN1419
- homocysteine desulfhydrase: L-homocysteine + H2O <=> hydrogen sulfide + 2-oxobutanoate + H(+) + NH4(+) [generic compartment 1]. Genes: FN1419
- L-cysteine desulfidase: hydrogen sulfide + H(+) + pyruvate + NH4(+) <=> L-cysteine + H2O [generic compartment 1]. Genes: FN1419

Group: Lyases: carbon-sulfur lyases (EC 4.4)
